Vesicle trafficking > endocytic trafficking > endocytic recycling
Capsicum annuum, MapMan bin assignment (PLAZA 5.0)

Identifier: 22.4.4
Parent bin: Vesicle trafficking > endocytic trafficking
Child terms with annotated genes: Vesicle trafficking > endocytic trafficking > endocytic recycling > regulatory protein (EHD) (5)

Vesicle trafficking > endocytic trafficking > endocytic recycling > regulatory protein (EHD) (5):
CAN.G135.80, CAN.G337.63, CAN.G492.24, CAN.G1507.1, CAN.G1186.13
